Peptidoglycan biosynthesis in Allosphingorhabdus lutea

Class: Cell wall biogenesis. Proteins placed by automatic annotation (unreviewed entries).

Member: D-alanine--D-alanine ligase (EC 6.3.2.4). Genes: ddl (LPB140_09400, A0A1L3JD08)
  2 D-alanine + ATP = D-alanyl-D-alanine + ADP + phosphate + H(+) [RHEA:11224]
Member: UDP-N-acetylmuramate dehydrogenase (EC 1.3.1.98). Genes: murB (LPB140_09410, A0A1L3JF28)
  UDP-N-acetyl-alpha-D-muramate + NADP(+) = UDP-N-acetyl-3-O-(1-carboxyvinyl)-alpha-D-glucosamine + NADPH + H(+) [RHEA:12248]
Member: glutamate racemase (EC 5.1.1.3). Genes: murI (LPB140_07400, A0A1L3JBZ3)
  L-glutamate = D-glutamate [RHEA:12813]
Member: UDP-N-acetylmuramoyl-L-alanine--D-glutamate ligase (EC 6.3.2.9). Genes: murD (LPB140_09430, A0A1L3JD31)
  UDP-N-acetyl-alpha-D-muramoyl-L-alanine + D-glutamate + ATP = UDP-N-acetyl-alpha-D-muramoyl-L-alanyl-D-glutamate + ADP + phosphate + H(+) [RHEA:16429]
Member: UDP-N-acetylglucosamine 1-carboxyvinyltransferase (EC 2.5.1.7). Genes: murA (LPB140_04115, A0A1L3JAH1)
  phosphoenolpyruvate + UDP-N-acetyl-alpha-D-glucosamine = UDP-N-acetyl-3-O-(1-carboxyvinyl)-alpha-D-glucosamine + phosphate [RHEA:18681]
Member: UDP-N-acetylmuramate--L-alanine ligase (EC 6.3.2.8). Genes: murC (LPB140_09415, A0A1L3JCV2)
  UDP-N-acetyl-alpha-D-muramate + L-alanine + ATP = UDP-N-acetyl-alpha-D-muramoyl-L-alanine + ADP + phosphate + H(+) [RHEA:23372]
Member: UDP-N-acetylmuramoyl-L-alanyl-D-glutamate--2,6-diaminopimelate ligase (EC 6.3.2.13). Genes: murE (LPB140_09445, A0A1L3JCW7)
  UDP-N-acetyl-alpha-D-muramoyl-L-alanyl-D-glutamate + meso-2,6-diaminopimelate + ATP = UDP-N-acetyl-alpha-D-muramoyl-L-alanyl-gamma-D-glutamyl-meso-2,6-diaminopimelate + ADP + phosphate + H(+) [RHEA:23676]
Member: peptidoglycan glycosyltransferase (EC 2.4.99.28). Genes: mrdB (LPB140_01420, A0A1L3J9A5), LPB140_02035 (A0A1L3J9M5), mtgA (LPB140_08310, A0A1L3JCD3), LPB140_05470 (A0A1L3JEQ0)
  [GlcNAc-(1->4)-Mur2Ac(oyl-L-Ala-gamma-D-Glu-L-Lys-D-Ala-D-Ala)](n)-di-trans,octa-cis-undecaprenyl diphosphate + beta-D-GlcNAc-(1->4)-Mur2Ac(oyl-L-Ala-gamma-D-Glu-L-Lys-D-Ala-D-Ala)-di-trans,octa-cis-undecaprenyl diphosphate = [GlcNAc-(1->4)-Mur2Ac(oyl-L-Ala-gamma-D-Glu-L-Lys-D-Ala-D-Ala)](n+1)-di-trans,octa-cis-undecaprenyl diphosphate + di-trans,octa-cis-undecaprenyl diphosphate + H(+) [RHEA:23708]
Member: UDP-N-acetylmuramoyl-tripeptide--D-alanyl-D-alanine ligase (EC 6.3.2.10). Genes: murF (LPB140_09440, A0A1L3JCW6)
  D-alanyl-D-alanine + UDP-N-acetyl-alpha-D-muramoyl-L-alanyl-gamma-D-glutamyl-meso-2,6-diaminopimelate + ATP = UDP-N-acetyl-alpha-D-muramoyl-L-alanyl-gamma-D-glutamyl-meso-2,6-diaminopimeloyl-D-alanyl-D-alanine + ADP + phosphate + H(+) [RHEA:28374]
Member: phospho-N-acetylmuramoyl-pentapeptide-transferase (EC 2.7.8.13). Genes: mraY (LPB140_09435, A0A1L3JCW8)
  UDP-N-acetyl-alpha-D-muramoyl-L-alanyl-gamma-D-glutamyl-meso-2,6-diaminopimeloyl-D-alanyl-D-alanine + di-trans,octa-cis-undecaprenyl phosphate = di-trans,octa-cis-undecaprenyl diphospho-N-acetyl-alpha-D-muramoyl-L-alanyl-D-glutamyl-meso-2,6-diaminopimeloyl-D-alanyl-D-alanine + UMP [RHEA:28386]
Member: undecaprenyldiphospho-muramoylpentapeptide beta-N-acetylglucosaminyltransferase (EC 2.4.1.227). Genes: murG (LPB140_09420, A0A1L3JCX9)
  di-trans,octa-cis-undecaprenyl diphospho-N-acetyl-alpha-D-muramoyl-L-alanyl-D-glutamyl-meso-2,6-diaminopimeloyl-D-alanyl-D-alanine + UDP-N-acetyl-alpha-D-glucosamine = di-trans,octa-cis-undecaprenyl diphospho-[N-acetyl-alpha-D-glucosaminyl-(1->4)]-N-acetyl-alpha-D-muramoyl-L-alanyl-D-glutamyl-meso-2,6-diaminopimeloyl-D-alanyl-D-alanine + UDP + H(+) [RHEA:31227]
Other members. Genes: murJ (LPB140_05785, A0A1L3JB91), LPB140_07740 (A0A1L3JC70)
